Organism: Luminiphilus syltensis NOR5-1B. Proteins placed by automatic annotation (unreviewed entries).

Sub-pathway: phosphatidylglycerol from CDP-diacylglycerol
Step 2 of 2: phosphatidylglycerophosphatase (EC 3.1.3.27). Genes: pgpA (NOR51B_1738, B8KWB5)
  a 1,2-diacyl-sn-glycero-3-phospho-(1'-sn-glycero-3'-phosphate) + H2O = a 1,2-diacyl-sn-glycero-3-phospho-(1'-sn-glycerol) + phosphate [RHEA:33751]

Pathway: phosphatidylglycerol biosynthesis (phospholipid metabolism) in Luminiphilus syltensis NOR5-1B.
